Organism: Equus caballus. Proteins placed by automatic annotation (unreviewed entries).

Sub-pathway: glutaryl-CoA from L-lysine
Step 1 of 6: saccharopine dehydrogenase (NADP(+), L-lysine-forming) (EC 1.5.1.8); saccharopine dehydrogenase (NAD(+), L-glutamate-forming) (EC 1.5.1.9). Genes: AASS (F6Q1I3)
  L-saccharopine + NADP(+) + H2O = L-lysine + 2-oxoglutarate + NADPH + H(+) [RHEA:19373]
  L-saccharopine + NAD(+) + H2O = (S)-2-amino-6-oxohexanoate + L-glutamate + NADH + H(+) [RHEA:24520]
Step 6 of 6: dihydrolipoyllysine-residue succinyltransferase (EC 2.3.1.61). Genes: DLST (F7D407)
  N(6)-[(R)-dihydrolipoyl]-L-lysyl-[protein] + succinyl-CoA = N(6)-[(R)-S(8)-succinyldihydrolipoyl]-L-lysyl-[protein] + CoA [RHEA:15213]

Not placed at a step:
Other members. Genes: AASS (A0A3Q2LM70)

Pathway: L-lysine degradation via saccharopine pathway (amino-acid degradation) in Equus caballus.
